Staphylococcus aureus 2395 USA500
=================================

Carbohydrate-active enzymes of this genome, by CAZy family (locus or protein name [GenBank protein]).
Taxonomy ID: 1280
Lineage: cellular organisms; Bacteria; Bacillati; Bacillota; Bacilli; Caryophanales; Staphylococcaceae; Staphylococcus
Glycoside Hydrolases (GH) in 16 proteins; GlycosylTransferases (GT) in 22 proteins; Polysaccharide Lyases (PL) in 1 proteins; Carbohydrate Esterases (CE) in 2 proteins; Carbohydrate-Binding Modules (CBM) in 5 proteins

GH1 (2): CH51_01210 [AIL56736.1]; CH51_11845 [AIL58693.1]
GH13 (2): CH51_02405 [AIL56968.1]; CH51_08215 [AIL58052.1]
GH23 (1): CH51_02035 [AIL56899.1]
GH32 (1): CH51_11035 [AIL58549.1]
GH73 (5): CH51_09525 [AIL58301.1]; CH51_05790 [AIL57597.1]; CH51_05105 [AIL57475.1]; CH51_14100 [AIL59129.1]; CH51_12425 [AIL58803.1]
GH170 (1): CH51_00865 [AIL56668.1]
GHnc (4): CH51_10620 [AIL58473.1]; CH51_13735 [AIL59058.1]; CH51_11340 [AIL58601.1]; CH51_07840 [AIL57987.1]
GT2 (5): CH51_13705 [AIL59052.1]; CH51_03375 [AIL57140.1]; CH51_01170 [AIL56728.1]; CH51_03690 [AIL57203.1]; CH51_14210 [AIL59151.1]
GT4 (8): CH51_00715 [AIL56640.1]; CH51_02950 [AIL57058.1]; CH51_07640 [AIL57948.1]; CH51_14120 [AIL59133.1]; CH51_00700 [AIL56637.1]; CH51_02945 [AIL57057.1]; CH51_00545 [AIL56609.1]; CH51_05015 [AIL57458.1]
GT8 (1): CH51_14115 [AIL59132.1]
GT26 (1): CH51_03355 [AIL57136.1]
GT28 (2): CH51_04910 [AIL57441.1]; CH51_07445 [AIL57911.1]
GT51 (3): CH51_09275 [AIL58260.1]; CH51_10220 [AIL58398.1]; CH51_07600 [AIL57940.1]
GT119 (2): CH51_05400 [AIL57532.1]; CH51_11285 [AIL58591.1]
PL8 (1): CH51_11910 [AIL58705.1]
CE4 (1): CH51_14220 [AIL59153.1]
CE9 (1): CH51_03675 [AIL57200.1]
CBM50 (3): CH51_03940 [AIL57253.1]; CH51_06410 [AIL57718.1]; CH51_00450 [AIL56590.1]
CBM50+CBM50 (1): CH51_03495 [AIL57164.1]
CBM50+CBM50+CBM50 (1): CH51_02350 [AIL56958.1]